One subsystem of Acinetobacter_bereziniae_strain_XH901_SEED_model (emmamglass/reconstructor), a genome-scale metabolic model of Acinetobacter bereziniae: 3 reactions and 2 genes.
The model file names no subsystems; reactions are grouped by the subsystem or pathway that their identifiers have in BiGG, VMH, KEGG or MetaCyc, so a group may be only a fragment of its pathway.

- H2O + NAD + trans-2-Methyl-5-isopropylhexa-2,5-dienal <-> NADH + 2 H+ + trans-2-Methyl-5-isopropylhexa-2,5-dienoic acid in the cytosol_0. trans-2-Methyl-5-isopropylhexa-2,5-dienal dehydrogenase (EC 1.2.1.-), encoded by fig|106648.24.peg.3845.
- H2O + NAD + cis-2-Methyl-5-isopropylhexa-2,5-dienal <-> NADH + 2 H+ + cis-2-Methyl-5-isopropylhexa-2,5-dienoic acid in the cytosol_0. cis-2-Methyl-5-isopropylhexa-2,5-dienal dehydrogenase (EC 1.2.1.-), encoded by fig|106648.24.peg.3845.
- H2O + 3-Isopropylbut-3-enoyl-CoA <-> CoA + 2 H+ + 3-Isopropylbut-3-enoic acid in the cytosol_0. 3-Isopropylbut-3-enoyl-CoA thioesterase (EC 3.1.2.-), encoded by fig|106648.24.peg.3564.

Genes: fig|106648.24.peg.3845, fig|106648.24.peg.3564

Subsystem: Limonene and pinene degradation